Beta-ketoadipate pathway in Paraburkholderia eburnea

Class: Aromatic compound metabolism. Proteins placed by automatic annotation (unreviewed entries).

Sub-pathway: 5-oxo-4,5-dihydro-2-furylacetate from catechol
Step 1 of 3: catechol 1,2-dioxygenase (EC 1.13.11.1). Genes: B0G62_1221 (A0A2S4LWC7), B0G62_1181 (A0A2S4LY74)
  catechol + O2 = cis,cis-muconate + 2 H(+) [RHEA:23852]
Step 3 of 3: muconolactone Delta-isomerase (EC 5.3.3.4). Genes: B0G62_102413 (A0A2S4MJ64)
  (S)-muconolactone = (4,5-dihydro-5-oxofuran-2-yl)-acetate [RHEA:12348]
